# RNA processing > pre-mRNA splicing > U1/U2/U4/U5-associated Sm accessory ribonucleoprotein complex > component Sm-B

Organism: Tarenaya hassleriana
Source: MapMan bin assignment (PLAZA 5.0)

Genes assigned to this bin (2):
- THA.LOC104806243
- THA.LOC104812077

Identifier: 16.2.2.1
Parent bin: RNA processing > pre-mRNA splicing > U1/U2/U4/U5-associated Sm accessory ribonucleoprotein complex
